# Photosynthesis > photorespiration > glycine decarboxylase complex > aminomethyltransferase component T-protein

Organism: Cenchrus purpureus
Source: MapMan bin assignment (PLAZA 5.0)

Genes assigned to this bin (2):
- GWHGAORA021367
- GWHGAORA063158

Identifier: 1.3.4.2
Parent bin: Photosynthesis > photorespiration > glycine decarboxylase complex
